Peroxisome - Pelolinea submarina
KEGG pathway psub04146
Organism: Pelolinea submarina (Prokaryotes > Bacteria > Chloroflexota > Pelolinea)
Projected from a reference pathway through KEGG orthologs, so not all of it need apply to this organism.
Class: Cellular Processes > Transport and catabolism

Genes:
Pelsub_P2845: isocitrate dehydrogenase [K00031; EC 1.1.1.42]
Pelsub_P1568: mevalonate kinase [K00869; EC 2.7.1.36]
Pelsub_P1984: superoxide dismutase, Fe-Mn family [K04564; EC 1.15.1.1]
